Alpha-ribazole biosynthesis in Marihabitans asiaticum

Class: Nucleoside biosynthesis. Proteins placed by automatic annotation (unreviewed entries).

Sub-pathway: alpha-ribazole from 5,6-dimethylbenzimidazole
Step 1 of 2: nicotinate-nucleotide--dimethylbenzimidazole phosphoribosyltransferase (EC 2.4.2.21). Genes: cobT (FB557_0226, A0A560WGS1)
  5,6-dimethylbenzimidazole + nicotinate beta-D-ribonucleotide = alpha-ribazole 5'-phosphate + nicotinate + H(+) [RHEA:11196]
